Phylloquinone biosynthesis

Organism: Arachis hypogaea
Source: Plant Reactome R-AHY-1119498; GO: phylloquinone biosynthetic process (GO:0042372)

Inferred computationally, by protein orthology, from the curated rice pathway; names of forms and residue numbers follow that pathway's proteins.

Parent pathway: Cofactor biosyntheses

Steps (the source gives no order):

Step 1: isochorismate synthase, plastid
Inputs: CRSM
Outputs: isochorismate
Takes place in: plastid stroma
Enzyme or catalyst: Homologues of isochorismate synthase 1 (LOC_OS09G19734.1), isochorismate synthase activity (EC 5.4.4.2)
Where:
  CRSM = chorismic acid
  isochorismate = isochorismic acid
  Homologues of isochorismate synthase 1 (LOC_OS09G19734.1) = any of arahy.Tifrunner.gnm2.ann2.Ah10g333900, arahy.Tifrunner.gnm2.ann2.Ah03g519700, arahy.Tifrunner.gnm2.ann2.Ah15g226400, arahy.Tifrunner.gnm2.ann2.Ah13g549500, LOC112710574, arahy.Tifrunner.gnm2.ann2.Ah04g393300, LOC112782942, LOC112722457, LOC112800920, arahy.Tifrunner.gnm2.ann2.Ah14g462100

Step 2: 4-(2'-carboxyphenyl)-4-oxobutyryl-CoA->coenzyme A+1,4-dihydroxy-2-naphthoate
Inputs: 4-(2'-carboxyphenyl)-4-oxobutyryl-CoA [cytoplasm]
Outputs: CoA-SH [plastid stroma] + 1,4-dihydroxy-2-naphthoate [plastid stroma]
Enzyme or catalyst: Homologues of enoyl-CoA hydratase/isomerase family protein (LOC_OS01G47350.1) [plastid stroma]
Where:
  CoA-SH = coenzyme A(4-)
  1,4-dihydroxy-2-naphthoate = 1,4-dihydroxy-2-naphthoic acid
  Homologues of enoyl-CoA hydratase/isomerase family protein (LOC_OS01G47350.1) = any of arahy.Tifrunner.gnm2.ann2.Ah20g293100, arahy.Tifrunner.gnm2.ann2.Ah11g250300, arahy.Tifrunner.gnm2.ann2.Ah16g175900, LOC114927663, arahy.Tifrunner.gnm2.ann2.Ah11g242400, arahy.Tifrunner.gnm2.ann2.Ah15g180200, LOC112733898, LOC112791785

Participating genes (18): LOC112710574, LOC112722457, LOC112733898, LOC112782942, LOC112791785, LOC112800920, LOC114927663, arahy.Tifrunner.gnm2.ann2.Ah03g519700, arahy.Tifrunner.gnm2.ann2.Ah04g393300, arahy.Tifrunner.gnm2.ann2.Ah10g333900, arahy.Tifrunner.gnm2.ann2.Ah11g242400, arahy.Tifrunner.gnm2.ann2.Ah11g250300, arahy.Tifrunner.gnm2.ann2.Ah13g549500, arahy.Tifrunner.gnm2.ann2.Ah14g462100, arahy.Tifrunner.gnm2.ann2.Ah15g180200, arahy.Tifrunner.gnm2.ann2.Ah15g226400, arahy.Tifrunner.gnm2.ann2.Ah16g175900, arahy.Tifrunner.gnm2.ann2.Ah20g293100